L-phenylalanine degradation in Streptomyces alkaliphilus

Class: Amino-acid degradation. Proteins placed by automatic annotation (unreviewed entries).

Other members. Genes: fahA (FNQ90_00495, A0A7W3XZR3)
